Organism: Chroogloeocystis siderophila 5.2 s.c.1. Proteins placed by automatic annotation (unreviewed entries).

Other members. Genes: efp (NIES1031_05485, A0A1U7HWP4)

Pathway: polypeptide chain elongation (protein biosynthesis) in Chroogloeocystis siderophila 5.2 s.c.1.
